N-Glycan biosynthesis in Kazachstania africana (strain ATCC 22294 / BCRC 22015 / CBS 2517 / CECT 1963 / NBRC 1671 / NRRL Y-8276)
Subsystem of Path2Models BMID000000142224, a genome-scale metabolic model of Kazachstania africana (strain ATCC 22294 / BCRC 22015 / CBS 2517 / CECT 1963 / NBRC 1671 / NRRL Y-8276). It holds 25 reactions and 28 genes.
The model assigns no subsystems; reactions are grouped by the KEGG pathway of their KEGG reaction, so a group may be only a fragment of its pathway. Arrows are two-way because the pipeline did not curate directions.

1. Dolichyl-diphosphate phosphohydrolase (MNXR35549_i), EC 3.6.1.43
   H2O + Dolichyl diphosphate <=> 2 H(+) + Dolichyl phosphate + phosphate  (intracellular)
   Genes: CAX4
   KEGG R01004

2. GDPmannose:dolichyl-phosphate O-beta-D-mannosyltransferase (MNXR59218_i), EC 2.4.1.83
   H(+) + GDP-alpha-D-mannose + Dolichyl phosphate <=> Dolichyl phosphate D-mannose + GDP(2-)  (intracellular)
   Genes: KAFR0E01730 or DPM1
   KEGG R01009

3. MNXR36298_i, EC 2.4.1.260
   Dolichyl phosphate + MNXM9273 <=> Dolichyl phosphate D-mannose + MNXM9265  (intracellular)
   Genes: ALG12
   KEGG R06260

4. R06259_c (MNXR36297_i), EC 2.4.1.259
   Dolichyl phosphate + MNXM9265 <=> Dolichyl phosphate D-mannose + MNXM9262  (intracellular)
   Genes: ALG9
   KEGG R06259

5. R06258_c (MNXR36296_i), EC 2.4.1.258
   Dolichyl phosphate + MNXM9262 <=> Dolichyl phosphate D-mannose + (alpha-D-Mannosyl)4-beta-D-mannosyl-diacetylchitobiosyldiphosphodolichol  (intracellular)
   Genes: ALG3
   KEGG R06258

6. R06261_c (MNXR36299_i), EC 2.4.1.261
   Dolichyl phosphate D-mannose + MNXM9273 <=> (alpha-D-Mannosyl)8-beta-D-mannosyl-diacetylchitobiosyldiphosphodolichol + Dolichyl phosphate  (intracellular)
   Genes: ALG9
   KEGG R06261

7. R06262_c (MNXR36300_i), EC 2.4.1.267
   Dolichyl phosphate + MNXM9336 <=> (alpha-D-Mannosyl)8-beta-D-mannosyl-diacetylchitobiosyldiphosphodolichol + Dolichyl beta-D-glucosyl phosphate  (intracellular)
   Genes: ALG6
   KEGG R06262

8. UDPglucose:dolichyl-phosphate beta-D-glucosyltransferase (MNXR59215_i), EC 2.4.1.117
   UDP + Dolichyl beta-D-glucosyl phosphate <=> UDP-D-glucose(2-) + Dolichyl phosphate  (intracellular)
   Genes: ALG5
   KEGG R01005

9. UDP-N-acetyl-D-glucosamine:dolichyl-phosphate N-acetyl-D-glucosamine phosphotransferase (MNXR35552_i), EC 2.7.8.15
   UDP-N-acetyl-alpha-D-glucosamine(2-) + Dolichyl phosphate <=> UMP(2-) + N-Acetyl-D-glucosaminyldiphosphodolichol  (intracellular)
   Genes: ALG7
   KEGG R01007, R05969

10. UDP-N-acetyl-D-glucosamine:N-acetyl-D-glucosaminyl diphosphodolichol N-acetyl-D-glucosaminyltransferase (MNXR59657_i), EC 2.4.1.141
   H(+) + UDP + N,N'-Diacetylchitobiosyldiphosphodolichol <=> UDP-N-acetyl-alpha-D-glucosamine(2-) + N-Acetyl-D-glucosaminyldiphosphodolichol  (intracellular)
   Genes: ALG14 or ALG13
   KEGG R04494, R05970

11. CTP:dolichol O-phosphotransferase (MNXR59219_i), EC 2.7.1.108
   2 H(+) + CDP + Dolichyl phosphate <=> CTP(3-) + Dolichol  (intracellular)
   Genes: SEC59
   KEGG R01018

12. dolichyl-phosphate phosphohydrolase (MNXR59214_i), EC 3.1.3.51
   H2O + Dolichyl phosphate <=> phosphate + Dolichol  (intracellular)
   Genes: SEC59
   KEGG R01003

13. R06264_c (MNXR36302_i), EC 2.4.1.-, 2.4.1.256
   Dolichyl phosphate + MNXM9308 <=> Dolichyl beta-D-glucosyl phosphate + MNXM9258  (intracellular)
   Genes: DIE2
   KEGG R06264

14. R06263_c (MNXR36301_i), EC 2.4.1.265
   Dolichyl phosphate + MNXM9258 <=> Dolichyl beta-D-glucosyl phosphate + MNXM9336  (intracellular)
   Genes: ALG8
   KEGG R06263

15. Dolichyl-beta-D-glucosyl-phosphate dolichylphosphohydrolase (MNXR59216_i), EC 3.1.4.48
   H2O + Dolichyl beta-D-glucosyl phosphate <=> H(+) + D-glucopyranose + Dolichyl phosphate  (intracellular)
   Genes: ALG5
   KEGG R01006

16. MNXR16404_i, EC 3.2.1.84
   H2O + MNXM9298 <=> D-glucopyranose + MNXM9295  (intracellular)
   Genes: ROT2
   KEGG R05980

17. MNXR16405_i, EC 3.2.1.84
   H2O + MNXM9295 <=> D-glucopyranose + MNXM6479  (intracellular)
   Genes: ROT2
   KEGG R05981

18. R05982_c (MNXR16406_i), EC 3.2.1.113
   4 H2O + MNXM6479 <=> 4 D-mannopyranose + MNXM9328  (intracellular)
   Genes: MNL2 or MNS1
   KEGG R05982

19. MNXR16403_i, EC 3.2.1.106
   H2O + MNXM9288 <=> D-glucopyranose + MNXM9298  (intracellular)
   Genes: CWH41
   KEGG R05979

20. glycosyl transferase family 1 protein (MNXR60021_i), EC 2.4.1.131
   GDP-alpha-D-mannose + MNXM9326 <=> GDP(2-) + (alpha-D-Mannosyl)4-beta-D-mannosyl-diacetylchitobiosyldiphosphodolichol  (intracellular)
   Genes: ALG11
   KEGG R06128

21. GDPmannose:glycolipid 1,3-alpha-D-mannosyltransferase (MNXR59757_i), EC 2.4.1.132
   GDP(2-) + alpha-D-Mannosyl-beta-D-mannosyl-diacetylchitobiosyldiphosphodolichol <=> beta-D-Mannosyldiacetylchitobiosyldiphosphodolichol + GDP-alpha-D-mannose  (intracellular)
   Genes: ALG2
   KEGG R05002, R05973

22. GDPmannose:chitobiosyldiphosphodolichol beta-D-mannosyltransferase (MNXR59659_i), EC 2.4.1.142
   GDP(2-) + beta-D-Mannosyldiacetylchitobiosyldiphosphodolichol <=> N,N'-Diacetylchitobiosyldiphosphodolichol + GDP-alpha-D-mannose  (intracellular)
   Genes: ALG1
   KEGG R04502, R05972

23. GDP-mannose:glycolipid 1,2-alpha-D-mannosyltransferase (MNXR60020_i), EC 2.4.1.131
   GDP-alpha-D-mannose + MNXM9296 <=> GDP(2-) + MNXM9326  (intracellular)
   Genes: ALG11
   KEGG R06127

24. GDP-D-mannose:D-Man-alpha-(1->3)-D-Man-beta-(1->4)-D-GlcNAc-beta-(1->4)-D-GlcNAc-diphosphodolichol alpha-6-mannosyltransferase (MNXR60052_i), EC 2.4.1.257
   GDP(2-) + MNXM9296 <=> alpha-D-Mannosyl-beta-D-mannosyl-diacetylchitobiosyldiphosphodolichol + GDP-alpha-D-mannose  (intracellular)
   Genes: ALG2
   KEGG R06238

25. R05976_c (MNXR36248_i), EC 2.4.99.18
   Dolichyl diphosphate + MNXM9288 <=> Protein asparagine + MNXM9308  (intracellular)
   Genes: STT3 or SWP1 or OST6 or OST1 or OST2 or OST3 or WBP1
   KEGG R05976

Genes: ALG14, ALG13, KAFR0E01730, DPM1, ALG6, ALG12, ALG9, ALG3, CAX4, MNL2, MNS1, ROT2, CWH41, ALG11, STT3, SWP1, OST6, OST1, OST2, OST3, WBP1, ALG5, ALG2, ALG1, ALG7, SEC59, DIE2, ALG8